Organism: Pollutimonas thiosulfatoxidans YE3, genome GCF_004022565.1 (Betaproteobacteria); 12 of 14 orthologous groups of one pathway present.

- GlnS, Glutamyl-tRNA synthetase (COG0008; EC 6.1.1.17): CKA81_RS01195 (WP_128353661.1, 588 aa), CKA81_RS10810 (WP_128355277.1, 469 aa), CKA81_RS14150 (WP_128355863.1, 288 aa)
- HemA, Glutamyl-tRNA reductase (COG0373; EC 1.2.1.70): CKA81_RS11440 (WP_128355397.1, 424 aa)
- HemL, Glutamate-1-semialdehyde aminotransferase (COG0001; EC 5.4.3.8): CKA81_RS10965 (WP_128355306.1, 426 aa), CKA81_RS16510 (WP_128356282.1, 3648 aa)
- HemB, Delta-aminolevulinic acid dehydratase (porphobilinogen synthase) (COG0113; EC 4.2.1.24): CKA81_RS14725 (WP_128355964.1, 338 aa)
- HemC, Porphobilinogen deaminase (COG0181; EC 2.5.1.61): CKA81_RS06530 (WP_128354579.1, 315 aa)
- HemD, Uroporphyrinogen-III synthase (COG1587; EC 4.2.1.75): CKA81_RS06525 (WP_128354578.1, 273 aa)
- HemE, Uroporphyrinogen-III decarboxylase (COG0407; EC 4.1.1.37): CKA81_RS11335 (WP_128355376.1, 356 aa)
- HemF, Coproporphyrinogen III oxidase, oxygen-dependent (COG0408; EC 1.3.3.3): CKA81_RS07585 (WP_128354763.1, 302 aa)
- HemN, Coproporphyrinogen III oxidase, SAM-dependent (COG0635; EC 1.3.98.3): CKA81_RS05460 (WP_128354387.1, 396 aa)
- HemJ, Protoporphyrinogen oxidase HemJ (COG1981; EC 1.3.99.-): CKA81_RS02585 (WP_128353903.1, 138 aa), CKA81_RS03315 (WP_164878332.1, 145 aa)
- HemH, Protoheme ferro-lyase (ferrochelatase) (COG0276; EC 4.99.1.1): CKA81_RS01505 (WP_128353715.1, 360 aa)
- CysG2, Siroheme synthase (precorrin-2 oxidase/ferrochelatase domain) (COG1648; EC 1.3.1.76): CKA81_RS09030 (WP_128354961.1, 464 aa)
Not found in this genome: FldA (COG0716), HemY (COG1232)

Pathway or system: Heme biosynthesis.
